Glutathione biosynthesis in Acidiferrobacter thiooxydans

Class: Sulfur metabolism. Proteins placed by automatic annotation (unreviewed entries).

Sub-pathway: glutathione from L-cysteine and L-glutamate
Step 2 of 2: glutathione synthase (EC 6.3.2.3). Genes: gshB (C4900_02380, A0A368HJM5)
  gamma-L-glutamyl-L-cysteine + glycine + ATP = glutathione + ADP + phosphate + H(+) [RHEA:13557]
